One subsystem of EMBL GEMs Prosthecobacter debontii ATCC 700200, a genome-scale metabolic model of Prosthecobacter debontii ATCC 700200: 12 reactions and 13 genes.
The model file names no subsystems; reactions are grouped by the subsystem or pathway that their identifiers have in BiGG, VMH, KEGG or MetaCyc, so a group may be only a fragment of its pathway.

1. 2-dehydro-3-deoxy-phosphogluconate aldolase, EC 4.1.2.55
   2-Dehydro-3-deoxy-D-gluconate 6-phosphate -> Glyceraldehyde 3-phosphate + Pyruvate  (cytosol)
   Genes: WP_078811260.1 or WP_078816192.1

2. Transaldolase, EC 2.2.1.2
   Glyceraldehyde 3-phosphate + Sedoheptulose 7-phosphate <-> D-Erythrose 4-phosphate + D-Fructose 6-phosphate  (cytosol)
   Genes: WP_078812056.1

3. Sedoheptulose 1,7-bisphosphate D-glyceraldehyde-3-phosphate-lyase, EC 4.1.2.13
   Sedoheptulose 1,7-bisphosphate <-> Dihydroxyacetone phosphate + D-Erythrose 4-phosphate  (cytosol)

4. Transketolase, EC 2.2.1.1
   D-Erythrose 4-phosphate + D-Xylulose 5-phosphate <-> D-Fructose 6-phosphate + Glyceraldehyde 3-phosphate  (cytosol)
   Genes: WP_078815407.1 or (WP_078813181.1 and WP_078813182.1)

5. Transketolase, EC 2.2.1.1
   Alpha-D-Ribose 5-phosphate + D-Xylulose 5-phosphate <-> Glyceraldehyde 3-phosphate + Sedoheptulose 7-phosphate  (cytosol)
   Genes: WP_078815407.1 or (WP_078813181.1 and WP_078813182.1)

6. Phosphofructokinase (s7p), EC 2.7.1.11
   ATP + Sedoheptulose 7-phosphate -> ADP + H+ + Sedoheptulose 1,7-bisphosphate  (cytosol)
   Genes: WP_078813041.1 or WP_078815033.1

7. Beta-D-Glucose-6-phosphate NADP+ 1-oxoreductase, EC 1.1.1.49
   NADP+ + Beta D glucose 6 phosphate -> 6-phospho-D-glucono-1,5-lactone + H+ + NADPH  (cytosol)
   Genes: WP_078812227.1

8. Glucose 6-phosphate dehydrogenase, EC 1.1.1.49
   D-Glucose 6-phosphate + NADP+ <-> 6-phospho-D-glucono-1,5-lactone + H+ + NADPH  (cytosol)
   Genes: WP_078812227.1

9. 6-phosphogluconolactonase, EC 3.1.1.31
   6-phospho-D-glucono-1,5-lactone + H2O -> 6-Phospho-D-gluconate + H+  (cytosol)
   Genes: WP_078813336.1

10. Phosphogluconate dehydrogenase, EC 1.1.1.44
   6-Phospho-D-gluconate + NADP+ -> CO2 + NADPH + D-Ribulose 5-phosphate  (cytosol)
   Genes: WP_078811450.1

11. Ribulose 5-phosphate 3-epimerase, EC 5.1.3.1
   D-Ribulose 5-phosphate <-> D-Xylulose 5-phosphate  (cytosol)
   Genes: WP_078812778.1

12. Ribose-5-phosphate isomerase, EC 5.3.1.6
   Alpha-D-Ribose 5-phosphate <-> D-Ribulose 5-phosphate  (cytosol)
   Genes: WP_078811425.1

Genes: WP_078811260.1, WP_078816192.1, WP_078812227.1, WP_078811450.1, WP_078813041.1, WP_078815033.1, WP_078813336.1, WP_078812778.1, WP_078811425.1, WP_078812056.1, WP_078815407.1, WP_078813181.1, WP_078813182.1

Subsystem: Pentose phosphate pathway